# Propanoate Metabolism (SMP0087402, PW088421)

Organism: Drosophila melanogaster
Category: Metabolite Pathway / Metabolic

## Summary
This pathway depicts the metabolism of propionic acid. Propionic acid in mammals typically arises from the production of the acid by gut or skin microflora. Propionic acid producing bacteria (Propionibacterium sp.) are particularly common in sweat glands of mammals. After entering a cell, the propionic acid (propanoate) then enters the mitochondria where it is converted into propanol adenylate (or propionyl adenylate or propionyl-AMP) via propionyl-CoA synthetase and acetyl-CoA synthetase. The propionyl adenylate then is converted into propionyl coenzyme A (propionyl-CoA) via the same pair of enzymes. Propionyl-CoA is a relatively common compound that can also arise from the metabolic breakdown of fatty acids containing odd numbers of carbon atoms. Propionyl-CoA is also known to arise from the breakdown of some amino acids. Since propanoate has three carbons, propionyl-CoA cannot directly enter the beta-oxidation cycle (which requires two carbons from acetyl-CoA). Therefore, in most vertebrates, propionyl-CoA is carboxylated into D-methylmalonyl-CoA via propionyl-CoA carboxylase. The resulting compound is isomerized into L-methylmalonyl-CoA via methylmalonyl-CoA epimerase. A vitamin B12-dependent enzyme, called methylmalonyl CoA mutase catalyzes the rearrangement of L-methylmalonyl-CoA to succinyl-CoA, which is an intermediate of the citric acid cycle. Also depicted in this pathway is another propionic acid homolog called hydroxypropanoic acid (hydroxypropionate). This compound is also produced by bacteria and imported into cells. Hydroxypropionate can be converted into 3-hydroxypropionyl-CoA. This compound can be either enzymatically converted to acryloyl-CoA and then to propionyl-CoA or it can spontaneously convert to malonyl-CoA. Malonyl-CoA can convert into acetyl-CoA (via acetyl-CoA carboxylase in the cytoplasm or malonyl carboxylase in the mitochondria) whereupon it may enter a variety of pathways. In a rare genetic metabolic disorder called propionic acidemia, propionate acts as a metabolic toxin in liver cells by accumulating in the liver mitochondria as propionyl-CoA and its derivative methylcitrate. Both propionyl-CoA and methylcitrate are known TCA inhibitors. Glial cells are particularly susceptible to propionyl-CoA accumulation. In fact, when propionate is infused into rat brains and take up by the glial cells, it leads to behavioural changes that resemble autism (PMID: 16950524).

## Reactions
1. L-Valine => (S)-Methylmalonic acid semialdehyde; in Mitochondrial Matrix
2. Water + (S)-Methylmalonic acid semialdehyde + NAD => Methylmalonic acid + NADH; in Mitochondrial Matrix
3. NAD + (S)-Methylmalonic acid semialdehyde + Coenzyme A + Water => Propionyl-CoA + NADH + Hydrogen carbonate; catalyst: Methylmalonate-semialdehyde dehydrogenase [acylating], mitochondrial (CG17896); in Cytosol
4. Adenosine monophosphate + Propionyl-CoA + Pyrophosphate <=> Propinol adenylate + Adenosine triphosphate + Pantetheine; catalyst: Acetyl-coenzyme A synthetase (AcCoAS); EC 6.2.1.1; in Cytosol
5. Propinol adenylate + Adenosine triphosphate + Pantetheine <=> Adenosine monophosphate + Propionyl-CoA + Pyrophosphate; catalyst: Acetyl-coenzyme A synthetase (AcCoAS); EC 6.2.1.1; in Cytosol
6. Adenosine triphosphate + Propionyl-CoA + Hydrogen carbonate => S-Methylmalonyl-CoA + Adenosine diphosphate + Hydrogen; catalyst: Propionyl-CoA carboxylase (Mccc1, l(2)04524); EC 6.4.1.3; in Cytosol
7. S-Methylmalonyl-CoA => R-Methylmalonyl-CoA; EC 5.1.99.1; in Mitochondrial Matrix
8. R-Methylmalonyl-CoA <=> Succinyl-CoA; catalyst: Methylmalonyl-CoA mutase, mitochondrial; EC 5.4.99.2; in Mitochondrion
9. Propinol adenylate <=> Adenosine monophosphate + Propionic acid; catalyst: Acetyl-coenzyme A synthetase (AcCoAS); EC 6.2.1.1; in Cytosol
10. Propinol adenylate <=> Adenosine monophosphate + Propionic acid; catalyst: Acetyl-coenzyme A synthetase (AcCoAS); EC 6.2.1.1; in Cytosol
11. 2-Hydroxybutyric acid + NAD <=> 2-Ketobutyric acid + NADH + Hydrogen Ion; catalyst: L-lactate dehydrogenase (ImpL3); EC 1.1.1.27; in Mitochondrial Matrix
12. Coenzyme A + 2-Ketobutyric acid + NAD => Propionyl-CoA + NADH; catalyst: branched-chain alpha-keto dehydrogenase complex (CG7430, Dbct, BckdhA, CG17691); EC 2.3.1.168; in Mitochondrial Matrix
13. Oxoglutaric acid + β-Alanine => L-Glutamic acid + Malonic semialdehyde; catalyst: 4-aminobutyrate aminotransferase, mitochondrial (Gabat); in Cytosol
14. NAD + Coenzyme A + Malonic semialdehyde => Carbon dioxide + Acetyl-CoA + NADH; catalyst: Methylmalonate-semialdehyde dehydrogenase [acylating], mitochondrial (CG17896); in Mitochondrion
15. Adenosine triphosphate + Acetyl-CoA + Hydrogen carbonate => Adenosine diphosphate + Malonyl-CoA + Phosphoric acid; catalyst: Acetyl-CoA carboxylase, isoform B (ACC); in Cytosol
16. Malonyl-CoA <=> Malonyl-CoA semialdehyde; in Cytosol
17. Malonyl-CoA semialdehyde <=> 3-Hydroxypropionyl-CoA; in Mitochondrial Matrix
18. 3-Hydroxypropionyl-CoA <=> Acrylyl-CoA + Water; catalyst: Enoyl-CoA hydratase, mitochondrial (Echs1); EC 4.2.1.17; in Cytosol
19. Acrylyl-CoA + electron-transfer flavoprotein <=> Propionyl-CoA + Reduced electron-transfer flavoprotein; catalyst: Medium-chain specific acyl-CoA dehydrogenase, mitochondrial (Mcad); EC 1.3.8.7; in Cytosol
20. 3-Hydroxypropionyl-CoA + Water <=> Coenzyme A + Hydroxypropionic acid; catalyst: 3-hydroxyisobutyryl-CoA hydrolase, mitochondrial (HIBCH); EC 3.1.2.4; in Cytosol
21. Malonyl-CoA => Carbon dioxide + Acetyl-CoA; EC 4.1.1.9; in Cytosol
22. 2 Acetyl-CoA <=> Acetoacetyl-CoA + Coenzyme A; catalyst: Acetyl-CoA acetyltransferase, mitochondrial (Acat1); EC 2.3.1.9; in Mitochondrion

## Linked pathways
Valine, Leucine, and Isoleucine Degradation (SMP0000032) via Propionyl-CoA; Citric Acid Cycle (SMP0000057) via Succinyl-CoA; Pyruvate Metabolism (SMP0000060) via Acetyl-CoA; Pantothenate and CoA Biosynthesis (SMP0000027) via β-Alanine; Cysteine and Methionine Metabolism via 2-Ketobutyric acid; Glycine, Serine, and Threonine Metabolism via 2-Ketobutyric acid; Intestinal Microflora via Hydroxypropionic acid, Propionic acid

## Proteins
Gamma-aminobutyric acid transaminase, isoform A (Gabat, Q9VW68); Probable medium-chain specific acyl-CoA dehydrogenase, mitochondrial (Mcad, Q9VSA3); LD24105p (Acat1, Q9W3N9); L-lactate dehydrogenase (ImpL3, Q9VRW6); Uncharacterized protein, isoform C (CG17691, A8QHW9); CG6543, isoform A (Echs1, Q7JR58); 2-oxoisovalerate dehydrogenase subunit alpha (BckdhA, Q9VHB8); Dihydrolipoamide acetyltransferase component of pyruvate dehydrogenase complex (Dbct, Q9VXY3); CG2118, isoform A (Mccc1, Q9V9T5); Acetyl-CoA carboxylase, isoform B (ACC, Q7JV23); Probable methylcrotonoyl-CoA carboxylase beta chain, mitochondrial (l(2)04524, Q8SXT5); 3-hydroxyisobutyryl-CoA hydrolase, mitochondrial (HIBCH, Q9VF79); Probable methylmalonate-semialdehyde dehydrogenase [acylating], mitochondrial (CG17896, Q9V408); Acetyl-coenzyme A synthetase (AcCoAS, Q9VP60); Dihydrolipoyl dehydrogenase (CG7430, Q9VVL7)

## Metabolites
(S)-Methylmalonic acid semialdehyde; 2-Hydroxybutyric acid; 2-Ketobutyric acid; 3-Hydroxypropionyl-CoA; Acetoacetyl-CoA; Acetyl-CoA; Acrylyl-CoA; Adenosine diphosphate; Adenosine monophosphate; Adenosine triphosphate; Carbon dioxide; Coenzyme A; Hydrogen; Hydrogen Ion; Hydrogen carbonate; Hydroxypropionic acid; L-Glutamic acid; L-Valine; Malonic semialdehyde; Malonyl-CoA; Malonyl-CoA semialdehyde; Methylmalonic acid; NAD; NADH; Oxoglutaric acid; Pantetheine; Phosphoric acid; Propinol adenylate; Propionic acid; Propionyl-CoA; Pyrophosphate; R-Methylmalonyl-CoA; Reduced electron-transfer flavoprotein; S-Methylmalonyl-CoA; Succinyl-CoA; Water; electron-transfer flavoprotein; β-Alanine

## References
PMID 10731132, PMID 12537568, PMID 12537572, PMID 10731137, PMID 12537569